Lus10033872.g targets
Linum usitatissimum, PlantRegMap

Method: promoter scan with the factor's binding motif, no further support

Genes with the motif in their promoter (1076):
Lus10000103.g, Lus10000298.g, Lus10000299.g, Lus10000305.g, Lus10000371.g, Lus10000377.g, Lus10000385.g, Lus10000408.g, Lus10000499.g, Lus10000572.g, Lus10000611.g, Lus10000643.g, Lus10000665.g, Lus10000668.g, Lus10000712.g, Lus10000734.g, Lus10000735.g, Lus10000775.g, Lus10000789.g, Lus10000808.g, Lus10000854.g, Lus10000862.g, Lus10000901.g, Lus10000921.g, Lus10000937.g,
Lus10000973.g, Lus10000982.g, Lus10000996.g, Lus10001025.g, Lus10001120.g, Lus10001206.g, Lus10001213.g, Lus10001214.g, Lus10001250.g, Lus10001456.g, Lus10001462.g, Lus10001500.g, Lus10001502.g, Lus10001656.g, Lus10001762.g, Lus10001847.g, Lus10001877.g, Lus10001885.g, Lus10001893.g, Lus10002002.g, Lus10002106.g, Lus10002121.g, Lus10002154.g, Lus10002189.g, Lus10002212.g,
Lus10002221.g, Lus10002246.g, Lus10002251.g, Lus10002263.g, Lus10002310.g, Lus10002385.g, Lus10002416.g, Lus10002433.g, Lus10002441.g, Lus10002478.g, Lus10002495.g, Lus10002574.g, Lus10002602.g, Lus10002622.g, Lus10002682.g, Lus10002721.g, Lus10002722.g, Lus10002752.g, Lus10002756.g, Lus10002765.g, Lus10002827.g, Lus10002850.g, Lus10002880.g, Lus10002903.g, Lus10003085.g,
Lus10003158.g, Lus10003230.g, Lus10003245.g, Lus10003246.g, Lus10003257.g, Lus10003266.g, Lus10003272.g, Lus10003273.g, Lus10003326.g, Lus10003376.g, Lus10003377.g, Lus10003388.g, Lus10003444.g, Lus10003445.g, Lus10003477.g, Lus10003509.g, Lus10003510.g, Lus10003554.g, Lus10003605.g, Lus10003617.g, Lus10003622.g, Lus10003644.g, Lus10003658.g, Lus10003813.g, Lus10003840.g,
Lus10003924.g, Lus10004030.g, Lus10004077.g, Lus10004080.g, Lus10004082.g, Lus10004121.g, Lus10004124.g, Lus10004146.g, Lus10004184.g, Lus10004212.g, Lus10004240.g, Lus10004251.g, Lus10004276.g, Lus10004337.g, Lus10004350.g, Lus10004366.g, Lus10004367.g, Lus10004376.g, Lus10004443.g, Lus10004474.g, Lus10004522.g, Lus10004542.g, Lus10004556.g, Lus10004560.g, Lus10004563.g,
Lus10004605.g, Lus10004618.g, Lus10004620.g, Lus10004630.g, Lus10004748.g, Lus10004871.g, Lus10004877.g, Lus10004889.g, Lus10004919.g, Lus10004938.g, Lus10004978.g, Lus10004988.g, Lus10005083.g, Lus10005206.g, Lus10005211.g, Lus10005258.g, Lus10005341.g, Lus10005357.g, Lus10005364.g, Lus10005371.g, Lus10005390.g, Lus10005436.g, Lus10005459.g, Lus10005467.g, Lus10005468.g,
Lus10005477.g, Lus10005501.g, Lus10005671.g, Lus10005721.g, Lus10005754.g, Lus10005758.g, Lus10005847.g, Lus10005863.g, Lus10005870.g, Lus10005880.g, Lus10005881.g, Lus10005885.g, Lus10005926.g, Lus10005982.g, Lus10005985.g, Lus10006023.g, Lus10006031.g, Lus10006034.g, Lus10006043.g, Lus10006048.g, Lus10006053.g, Lus10006122.g, Lus10006140.g, Lus10006228.g, Lus10006239.g,
Lus10006266.g, Lus10006291.g, Lus10006325.g, Lus10006341.g, Lus10006349.g, Lus10006423.g, Lus10006433.g, Lus10006439.g, Lus10006544.g, Lus10006562.g, Lus10006598.g, Lus10006619.g, Lus10006677.g, Lus10006694.g, Lus10006717.g, Lus10006843.g, Lus10007007.g, Lus10007062.g, Lus10007063.g, Lus10007169.g, Lus10007177.g, Lus10007186.g, Lus10007317.g, Lus10007331.g, Lus10007362.g,
Lus10007412.g, Lus10007481.g, Lus10007613.g, Lus10007618.g, Lus10007628.g, Lus10007716.g, Lus10007743.g, Lus10007749.g, Lus10007750.g, Lus10007792.g, Lus10007794.g, Lus10007906.g, Lus10007912.g, Lus10007923.g, Lus10007924.g, Lus10007972.g, Lus10007975.g, Lus10008025.g, Lus10008042.g, Lus10008044.g, Lus10008126.g, Lus10008150.g, Lus10008217.g, Lus10008255.g, Lus10008271.g,
Lus10008356.g, Lus10008379.g, Lus10008433.g, Lus10008504.g, Lus10008505.g, Lus10008555.g, Lus10008578.g, Lus10008595.g, Lus10008619.g, Lus10008649.g, Lus10008732.g, Lus10008767.g, Lus10008845.g, Lus10008882.g, Lus10008895.g, Lus10009018.g, Lus10009104.g, Lus10009227.g, Lus10009235.g, Lus10009244.g, Lus10009246.g, Lus10009247.g, Lus10009248.g, Lus10009254.g, Lus10009270.g,
Lus10009353.g, Lus10009401.g, Lus10009527.g, Lus10009571.g, Lus10009701.g, Lus10009727.g, Lus10009728.g, Lus10009729.g, Lus10009749.g, Lus10009777.g, Lus10009857.g, Lus10010130.g, Lus10010142.g, Lus10010159.g, Lus10010170.g, Lus10010181.g, Lus10010187.g, Lus10010212.g, Lus10010238.g, Lus10010295.g, Lus10010384.g, Lus10010472.g, Lus10010510.g, Lus10010541.g, Lus10010545.g,
Lus10010606.g, Lus10010630.g, Lus10010813.g, Lus10010891.g, Lus10010892.g, Lus10010976.g, Lus10011057.g, Lus10011123.g, Lus10011152.g, Lus10011189.g, Lus10011207.g, Lus10011269.g, Lus10011290.g, Lus10011309.g, Lus10011379.g, Lus10011421.g, Lus10011422.g, Lus10011450.g, Lus10011459.g, Lus10011499.g, Lus10011504.g, Lus10011546.g, Lus10011553.g, Lus10011576.g, Lus10011577.g,
Lus10011653.g, Lus10011662.g, Lus10011667.g, Lus10011678.g, Lus10011693.g, Lus10011725.g, Lus10011758.g, Lus10011847.g, Lus10011907.g, Lus10011970.g, Lus10012010.g, Lus10012012.g, Lus10012062.g, Lus10012096.g, Lus10012097.g, Lus10012141.g, Lus10012217.g, Lus10012220.g, Lus10012226.g, Lus10012249.g, Lus10012270.g, Lus10012450.g, Lus10012517.g, Lus10012594.g, Lus10012650.g,
Lus10012654.g, Lus10012657.g, Lus10012715.g, Lus10012761.g, Lus10012861.g, Lus10012877.g, Lus10012892.g, Lus10012898.g, Lus10012938.g, Lus10013018.g, Lus10013119.g, Lus10013142.g, Lus10013191.g, Lus10013230.g, Lus10013234.g, Lus10013324.g, Lus10013327.g, Lus10013345.g, Lus10013346.g, Lus10013389.g, Lus10013427.g, Lus10013461.g, Lus10013462.g, Lus10013483.g, Lus10013496.g,
Lus10013497.g, Lus10013503.g, Lus10013521.g, Lus10013606.g, Lus10013627.g, Lus10013653.g, Lus10013656.g, Lus10013682.g, Lus10013775.g, Lus10013825.g, Lus10013850.g, Lus10013909.g, Lus10014020.g, Lus10014093.g, Lus10014289.g, Lus10014294.g, Lus10014364.g, Lus10014384.g, Lus10014422.g, Lus10014437.g, Lus10014439.g, Lus10014471.g, Lus10014474.g, Lus10014478.g, Lus10014517.g,
Lus10014524.g, Lus10014540.g, Lus10014595.g, Lus10014596.g, Lus10014598.g, Lus10014612.g, Lus10014666.g, Lus10014692.g, Lus10014711.g, Lus10014720.g, Lus10014727.g, Lus10014728.g, Lus10014789.g, Lus10014889.g, Lus10014907.g, Lus10014911.g, Lus10014947.g, Lus10014960.g, Lus10014962.g, Lus10014994.g, Lus10015004.g, Lus10015031.g, Lus10015083.g, Lus10015104.g, Lus10015164.g,
Lus10015167.g, Lus10015193.g, Lus10015202.g, Lus10015204.g, Lus10015285.g, Lus10015390.g, Lus10015415.g, Lus10015419.g, Lus10015446.g, Lus10015488.g, Lus10015529.g, Lus10015561.g, Lus10015569.g, Lus10015622.g, Lus10015628.g, Lus10015680.g, Lus10015687.g, Lus10015912.g, Lus10015948.g, Lus10016017.g, Lus10016137.g, Lus10016264.g, Lus10016267.g, Lus10016269.g, Lus10016330.g,
Lus10016360.g, Lus10016391.g, Lus10016413.g, Lus10016431.g, Lus10016483.g, Lus10016486.g, Lus10016504.g, Lus10016617.g, Lus10016642.g, Lus10016676.g, Lus10016743.g, Lus10016797.g, Lus10016846.g, Lus10016900.g, Lus10016956.g, Lus10016975.g, Lus10016980.g, Lus10016987.g, Lus10017006.g, Lus10017010.g, Lus10017034.g, Lus10017104.g, Lus10017122.g, Lus10017175.g, Lus10017209.g,
Lus10017341.g, Lus10017355.g, Lus10017364.g, Lus10017395.g, Lus10017494.g, Lus10017509.g, Lus10017653.g, Lus10017693.g, Lus10017702.g, Lus10017747.g, Lus10017769.g, Lus10017790.g, Lus10017828.g, Lus10017892.g, Lus10017894.g, Lus10017995.g, Lus10018015.g, Lus10018079.g, Lus10018131.g, Lus10018159.g, Lus10018185.g, Lus10018211.g, Lus10018224.g, Lus10018244.g, Lus10018246.g,
Lus10018247.g, Lus10018322.g, Lus10018475.g, Lus10018486.g, Lus10018564.g, Lus10018597.g, Lus10018644.g, Lus10018678.g, Lus10018679.g, Lus10018712.g, Lus10018768.g, Lus10018826.g, Lus10018922.g, Lus10018945.g, Lus10018947.g, Lus10018980.g, Lus10018984.g, Lus10018985.g, Lus10019001.g, Lus10019042.g, Lus10019131.g, Lus10019132.g, Lus10019194.g, Lus10019248.g, Lus10019299.g,
Lus10019321.g, Lus10019402.g, Lus10019497.g, Lus10019722.g, Lus10019776.g, Lus10019821.g, Lus10019822.g, Lus10019852.g, Lus10019877.g, Lus10019928.g, Lus10019945.g, Lus10019973.g, Lus10020071.g, Lus10020163.g, Lus10020181.g, Lus10020214.g, Lus10020266.g, Lus10020346.g, Lus10020392.g, Lus10020510.g, Lus10020515.g, Lus10020516.g, Lus10020549.g, Lus10020594.g, Lus10020615.g,
Lus10020665.g, Lus10020701.g, Lus10020737.g, Lus10020755.g, Lus10020759.g, Lus10020806.g, Lus10020897.g, Lus10020982.g, Lus10021027.g, Lus10021028.g, Lus10021042.g, Lus10021086.g, Lus10021101.g, Lus10021108.g, Lus10021149.g, Lus10021159.g, Lus10021232.g, Lus10021235.g, Lus10021302.g, Lus10021304.g, Lus10021396.g, Lus10021418.g, Lus10021430.g, Lus10021498.g, Lus10021510.g,
Lus10021642.g, Lus10021746.g, Lus10021839.g, Lus10021861.g, Lus10021941.g, Lus10021949.g, Lus10022005.g, Lus10022029.g, Lus10022039.g, Lus10022049.g, Lus10022070.g, Lus10022304.g, Lus10022308.g, Lus10022517.g, Lus10022556.g, Lus10022599.g, Lus10022611.g, Lus10022612.g, Lus10022708.g, Lus10022719.g, Lus10022726.g, Lus10022743.g, Lus10022754.g, Lus10022780.g, Lus10022839.g,
Lus10022854.g, Lus10022867.g, Lus10022922.g, Lus10023073.g, Lus10023074.g, Lus10023192.g, Lus10023252.g, Lus10023266.g, Lus10023271.g, Lus10023279.g, Lus10023292.g, Lus10023317.g, Lus10023320.g, Lus10023321.g, Lus10023322.g, Lus10023333.g, Lus10023339.g, Lus10023380.g, Lus10023443.g, Lus10023489.g, Lus10023543.g, Lus10023599.g, Lus10023679.g, Lus10023730.g, Lus10023814.g,
Lus10023856.g, Lus10023861.g, Lus10023900.g, Lus10023941.g, Lus10023968.g, Lus10024033.g, Lus10024053.g, Lus10024123.g, Lus10024148.g, Lus10024188.g, Lus10024190.g, Lus10024269.g, Lus10024376.g, Lus10024388.g, Lus10024427.g, Lus10024445.g, Lus10024462.g, Lus10024464.g, Lus10024483.g, Lus10024597.g, Lus10024611.g, Lus10024613.g, Lus10024769.g, Lus10024804.g, Lus10024840.g,
Lus10024855.g, Lus10024856.g, Lus10024959.g, Lus10024972.g, Lus10025001.g, Lus10025004.g, Lus10025007.g, Lus10025008.g, Lus10025127.g, Lus10025206.g, Lus10025228.g, Lus10025324.g, Lus10025386.g, Lus10025502.g, Lus10025518.g, Lus10025649.g, Lus10025669.g, Lus10025670.g, Lus10025700.g, Lus10025767.g, Lus10025902.g, Lus10025908.g, Lus10025937.g, Lus10025982.g, Lus10026001.g,
Lus10026018.g, Lus10026059.g, Lus10026071.g, Lus10026103.g, Lus10026214.g, Lus10026283.g, Lus10026359.g, Lus10026360.g, Lus10026399.g, Lus10026448.g, Lus10026452.g, Lus10026504.g, Lus10026538.g, Lus10026564.g, Lus10026567.g, Lus10026609.g, Lus10026614.g, Lus10026626.g, Lus10026695.g, Lus10026696.g, Lus10026768.g, Lus10026863.g, Lus10026878.g, Lus10026985.g, Lus10027056.g,
Lus10027072.g, Lus10027073.g, Lus10027080.g, Lus10027169.g, Lus10027178.g, Lus10027235.g, Lus10027255.g, Lus10027283.g, Lus10027291.g, Lus10027355.g, Lus10027361.g, Lus10027518.g, Lus10027577.g, Lus10027578.g, Lus10027610.g, Lus10027627.g, Lus10027675.g, Lus10027735.g, Lus10027797.g, Lus10027805.g, Lus10027808.g, Lus10027837.g, Lus10027842.g, Lus10027877.g, Lus10027904.g,
Lus10027921.g, Lus10027931.g, Lus10027932.g, Lus10027966.g, Lus10028156.g, Lus10028164.g, Lus10028165.g, Lus10028166.g, Lus10028207.g, Lus10028214.g, Lus10028217.g, Lus10028265.g, Lus10028267.g, Lus10028388.g, Lus10028434.g, Lus10028442.g, Lus10028469.g, Lus10028555.g, Lus10028582.g, Lus10028623.g, Lus10028627.g, Lus10028679.g, Lus10028689.g, Lus10028706.g, Lus10028717.g,
Lus10028728.g, Lus10028761.g, Lus10028803.g, Lus10028826.g, Lus10028854.g, Lus10028920.g, Lus10028950.g, Lus10028957.g, Lus10029019.g, Lus10029024.g, Lus10029030.g, Lus10029041.g, Lus10029083.g, Lus10029164.g, Lus10029227.g, Lus10029266.g, Lus10029277.g, Lus10029279.g, Lus10029295.g, Lus10029306.g, Lus10029416.g, Lus10029417.g, Lus10029476.g, Lus10029492.g, Lus10029495.g,
Lus10029542.g, Lus10029627.g, Lus10029677.g, Lus10029684.g, Lus10029784.g, Lus10029823.g, Lus10029837.g, Lus10029934.g, Lus10029982.g, Lus10030024.g, Lus10030034.g, Lus10030143.g, Lus10030159.g, Lus10030164.g, Lus10030173.g, Lus10030200.g, Lus10030225.g, Lus10030227.g, Lus10030230.g, Lus10030306.g, Lus10030404.g, Lus10030427.g, Lus10030440.g, Lus10030443.g, Lus10030478.g,
Lus10030495.g, Lus10030526.g, Lus10030534.g, Lus10030552.g, Lus10030553.g, Lus10030618.g, Lus10030658.g, Lus10030666.g, Lus10030720.g, Lus10030743.g, Lus10030754.g, Lus10030809.g, Lus10030829.g, Lus10030858.g, Lus10030879.g, Lus10030883.g, Lus10030986.g, Lus10030994.g, Lus10031054.g, Lus10031067.g, Lus10031163.g, Lus10031174.g, Lus10031329.g, Lus10031392.g, Lus10031456.g,
Lus10031466.g, Lus10031518.g, Lus10031525.g, Lus10031666.g, Lus10031712.g, Lus10031740.g, Lus10031754.g, Lus10031781.g, Lus10031783.g, Lus10031833.g, Lus10031953.g, Lus10031960.g, Lus10032001.g, Lus10032064.g, Lus10032065.g, Lus10032145.g, Lus10032170.g, Lus10032204.g, Lus10032251.g, Lus10032349.g, Lus10032382.g, Lus10032397.g, Lus10032433.g, Lus10032485.g, Lus10032533.g,
Lus10032563.g, Lus10032623.g, Lus10032624.g, Lus10032734.g, Lus10032753.g, Lus10032891.g, Lus10032949.g, Lus10033012.g, Lus10033048.g, Lus10033056.g, Lus10033078.g, Lus10033132.g, Lus10033187.g, Lus10033239.g, Lus10033287.g, Lus10033351.g, Lus10033372.g, Lus10033390.g, Lus10033529.g, Lus10033591.g, Lus10033610.g, Lus10033648.g, Lus10033649.g, Lus10033934.g, Lus10033962.g,
Lus10033972.g, Lus10034005.g, Lus10034010.g, Lus10034041.g, Lus10034217.g, Lus10034222.g, Lus10034249.g, Lus10034282.g, Lus10034322.g, Lus10034403.g, Lus10034432.g, Lus10034441.g, Lus10034533.g, Lus10034541.g, Lus10034601.g, Lus10034716.g, Lus10034726.g, Lus10034747.g, Lus10034805.g, Lus10034806.g, Lus10034822.g, Lus10034845.g, Lus10034899.g, Lus10035032.g, Lus10035088.g,
Lus10035148.g, Lus10035207.g, Lus10035247.g, Lus10035259.g, Lus10035288.g, Lus10035329.g, Lus10035343.g, Lus10035425.g, Lus10035451.g, Lus10035504.g, Lus10035554.g, Lus10035595.g, Lus10035607.g, Lus10035621.g, Lus10035695.g, Lus10035751.g, Lus10035817.g, Lus10035914.g, Lus10036253.g, Lus10036273.g, Lus10036339.g, Lus10036340.g, Lus10036415.g, Lus10036426.g, Lus10036433.g,
Lus10036458.g, Lus10036523.g, Lus10036544.g, Lus10036599.g, Lus10036706.g, Lus10036831.g, Lus10036875.g, Lus10036876.g, Lus10036882.g, Lus10037006.g, Lus10037039.g, Lus10037104.g, Lus10037253.g, Lus10037290.g, Lus10037340.g, Lus10037419.g, Lus10037424.g, Lus10037479.g, Lus10037545.g, Lus10037576.g, Lus10037588.g, Lus10037647.g, Lus10037762.g, Lus10037827.g, Lus10037829.g,
Lus10037848.g, Lus10037865.g, Lus10037901.g, Lus10037994.g, Lus10038004.g, Lus10038008.g, Lus10038014.g, Lus10038101.g, Lus10038111.g, Lus10038151.g, Lus10038153.g, Lus10038154.g, Lus10038165.g, Lus10038194.g, Lus10038200.g, Lus10038256.g, Lus10038372.g, Lus10038412.g, Lus10038426.g, Lus10038432.g, Lus10038433.g, Lus10038455.g, Lus10038472.g, Lus10038478.g, Lus10038489.g,
Lus10038490.g, Lus10038515.g, Lus10038538.g, Lus10038557.g, Lus10038760.g, Lus10038832.g, Lus10038882.g, Lus10038886.g, Lus10038919.g, Lus10038963.g, Lus10038981.g, Lus10038996.g, Lus10039017.g, Lus10039160.g, Lus10039239.g, Lus10039291.g, Lus10039292.g, Lus10039293.g, Lus10039345.g, Lus10039377.g, Lus10039389.g, Lus10039435.g, Lus10039491.g, Lus10039503.g, Lus10039535.g,
Lus10039590.g, Lus10039599.g, Lus10039629.g, Lus10039635.g, Lus10039700.g, Lus10039755.g, Lus10039757.g, Lus10039775.g, Lus10039796.g, Lus10039797.g, Lus10039832.g, Lus10039856.g, Lus10039974.g, Lus10040026.g, Lus10040074.g, Lus10040089.g, Lus10040128.g, Lus10040222.g, Lus10040321.g, Lus10040328.g, Lus10040342.g, Lus10040370.g, Lus10040384.g, Lus10040390.g, Lus10040409.g,
Lus10040484.g, Lus10040508.g, Lus10040512.g, Lus10040530.g, Lus10040548.g, Lus10040658.g, Lus10040659.g, Lus10040661.g, Lus10040745.g, Lus10040866.g, Lus10040872.g, Lus10040955.g, Lus10040960.g, Lus10040989.g, Lus10041017.g, Lus10041047.g, Lus10041090.g, Lus10041136.g, Lus10041155.g, Lus10041211.g, Lus10041238.g, Lus10041287.g, Lus10041335.g, Lus10041384.g, Lus10041405.g,
Lus10041434.g, Lus10041483.g, Lus10041539.g, Lus10041612.g, Lus10041614.g, Lus10041695.g, Lus10041762.g, Lus10041782.g, Lus10041809.g, Lus10041884.g, Lus10041886.g, Lus10041887.g, Lus10041902.g, Lus10041928.g, Lus10041977.g, Lus10041990.g, Lus10042009.g, Lus10042011.g, Lus10042147.g, Lus10042218.g, Lus10042246.g, Lus10042253.g, Lus10042297.g, Lus10042298.g, Lus10042455.g,
Lus10042511.g, Lus10042556.g, Lus10042570.g, Lus10042583.g, Lus10042592.g, Lus10042599.g, Lus10042663.g, Lus10042726.g, Lus10042797.g, Lus10042811.g, Lus10042864.g, Lus10042865.g, Lus10042916.g, Lus10042935.g, Lus10042982.g, Lus10043124.g, Lus10043126.g, Lus10043240.g, Lus10043243.g, Lus10043260.g, Lus10043342.g, Lus10043345.g, Lus10043414.g, Lus10043427.g, Lus10043450.g,
Lus10043481.g
